Organism: Roseibium aggregatum RMAR6-6, genome GCF_001999245.1 (Alphaproteobacteria); 3 of 4 orthologous groups of one pathway present.

- SerA, Phosphoglycerate dehydrogenase (COG0111; EC 1.1.1.95): B0E33_RS16435 (WP_023003430.1, 528 aa), B0E33_RS16740 (WP_077291805.1, 315 aa), B0E33_RS21620 (WP_023000587.1, 414 aa)
- SerB, Phosphoserine phosphatase (COG0560; EC 3.1.3.3): B0E33_RS04165 (WP_077290502.1, 328 aa), B0E33_RS05750 (WP_077293151.1, 322 aa), B0E33_RS21355 (WP_077292366.1, 296 aa)
- GlyA, Glycine/serine hydroxymethyltransferase (COG0112; EC 2.1.2.1): B0E33_RS05035 (WP_077290598.1, 440 aa)
Not found in this genome: SerC (COG1932)

Pathway or system: Serine biosynthesis.
